Glutathione metabolism in Paraburkholderia dioscoreae

Class: Sulfur metabolism. Proteins placed by automatic annotation (unreviewed entries).

Member: gamma-glutamyltransferase (EC 2.3.2.2); glutathione gamma-glutamate hydrolase (EC 3.4.19.13). Genes: PDMSB3_3725 (A0A5Q4ZCS9)
  an N-terminal (5-L-glutamyl)-[peptide] + an alpha-amino acid = 5-L-glutamyl amino acid + an N-terminal L-alpha-aminoacyl-[peptide] [RHEA:23904]
  an S-substituted glutathione + H2O = an S-substituted L-cysteinylglycine + L-glutamate [RHEA:59468]
  glutathione + H2O = L-cysteinylglycine + L-glutamate [RHEA:28807]
Member: glutathione gamma-glutamate hydrolase (EC 3.4.19.13); gamma-glutamyltransferase (EC 2.3.2.2). Genes: ggt (PDMSB3_2744, A0A5Q4ZP80)
  an S-substituted glutathione + H2O = an S-substituted L-cysteinylglycine + L-glutamate [RHEA:59468]
  an N-terminal (5-L-glutamyl)-[peptide] + an alpha-amino acid = 5-L-glutamyl amino acid + an N-terminal L-alpha-aminoacyl-[peptide] [RHEA:23904]
  glutathione + H2O = L-cysteinylglycine + L-glutamate [RHEA:28807]
Member: glutathione gamma-glutamate hydrolase (EC 3.4.19.13); gamma-glutamyltransferase (EC 2.3.2.2). Genes: ggt (PDMSB3_3123, A0A5Q4ZBR0)
  an S-substituted glutathione + H2O = an S-substituted L-cysteinylglycine + L-glutamate [RHEA:59468]
  glutathione + H2O = L-cysteinylglycine + L-glutamate [RHEA:28807]
  an N-terminal (5-L-glutamyl)-[peptide] + an alpha-amino acid = 5-L-glutamyl amino acid + an N-terminal L-alpha-aminoacyl-[peptide] [RHEA:23904]
